# Flagellar assembly - Bartonella clarridgeiae
KEGG pathway bcd02040
Organism: Bartonella clarridgeiae (Prokaryotes > Bacteria > Alphaproteobacteria > Bartonella)
The steps and any description are KEGG's general ones. This genome's genes are matched to them by orthology.
Class: Cellular Processes > Cell motility

Genes:
* fliE (BARCL_0464): Flagellar hook-basal body complex protein fliE [K02408]
* fliF (BARCL_0477): Flagellar M-ring protein [K02409]
* BARCL_0453: putative flagellar motor switch protein FliG [K02410]
* fliI (BARCL_0460): Flagellum-specific ATP synthase [K02412; EC 7.4.2.8]
* fliL (BARCL_0470): Flagellar basal body-associated protein FliL [K02415]
* fliM (BARCL_0456): Flagellar motor switch protein FliM [K02416]
* fliY (BARCL_0454): Flagellar motor switch protein fliY [K02417]
* fliP (BARCL_0471): Flagellar biosynthetic protein fliP [K02419]
* fliQ (BARCL_0490): Flagellar biosynthetic protein FliQ [K02420]
* fliR (BARCL_0445): Flagellar biosynthetic protein FliR [K02421]
* flhA (BARCL_0444): Flagellar biosynthesis protein flhA [K02400]
* flhB (BARCL_0452): Flagellar biosynthetic protein flhB [K02401]
* flgA (BARCL_0466): Flagella basal body P-ring formation protein FlgA [K02386]
* flgB (BARCL_0462): Flagellar basal-body rod protein flgB [K02387]
* flgC (BARCL_0463): Flagellar basal-body rod protein flgC [K02388]
* BARCL_0489: Flagellar hook capping protein (fragment) [K02389]
* flgE (BARCL_0484): Flagellar hook protein FlgE [K02390]
* flgF (BARCL_0459): Flagellar basal-body rod protein flgF [K02391]
* flgG (BARCL_0465): Flagellar basal-body rod protein flgG (Distal rod protein) [K02392]
* flgH (BARCL_0469): Flagellar L-ring protein precursor (Basal body L-ring protein) [K02393]
* flgI (BARCL_0467): Flagellar P-ring protein precursor (Basal body P-ring protein) [K02394]
* BARCL_0447: conserved protein of unknown function [K02395]
* flgK (BARCL_0485): Flagellar hook-associated protein FlgK [K02396]
* BARCL_0486: putative flagellar hook-associated protein 3 (HAP3) [K02397]
* BARCL_0275: Flagellin [K02406]
* motA (BARCL_0457): Chemotaxis protein motA (Motility protein A) [K02556]
* BARCL_0479: putative flagellar motor protein MotB [K02557]
* BARCL_0480: putative flagellar motor protein [K10564]
* BARCL_0481: putative flagellar motor protein [K10565]
* rpoD (BARCL_0354): RNA polymerase sigma factor [K03086]
